EMBL GEMs Cellulophaga algicola DSM 14237: Sulfur metabolism
Organism: Cellulophaga algicola DSM 14237
3 reactions and 2 genes.
The model file names no subsystems; reactions are grouped by the subsystem or pathway that their identifiers have in BiGG, VMH, KEGG or MetaCyc, so a group may be only a fragment of its pathway.

- 3 Menaquinol 8 [cytosol] + 2 H+ [periplasm] + Sulfite [periplasm] => 3 Menaquinone 8 [cytosol] + 3 H2O [periplasm] + Hydrogen sulfide [periplasm]. Sulfite reductase (menaquinol) periplasmic, no gene assigned.
- 2 Reduced glutathione + Thiosulfate <=> Oxidized glutathione + Hydrogen sulfide + Sulfite in the cytosol. Thiosulfate Reductase (EC 2.8.1.3), no gene assigned.
- 5 H+ + 3 Nicotinamide adenine dinucleotide phosphate - reduced + Sulfite => 3 H2O + Hydrogen sulfide + 3 Nicotinamide adenine dinucleotide phosphate in the cytosol. Sulfite reductase (NADPH2) (EC 1.8.1.2), encoded by WP_013550696.1 and WP_013550941.1.